AMP biosynthesis via de novo pathway in Psychrobacter frigidicola

Class: Purine metabolism. Proteins placed by automatic annotation (unreviewed entries).

Sub-pathway: AMP from IMP
Step 1 of 2: adenylosuccinate synthase (EC 6.3.4.4). Genes: purA (ES754_01435, A0A5C7A4Y8)
  IMP + L-aspartate + GTP = N(6)-(1,2-dicarboxyethyl)-AMP + GDP + phosphate + 2 H(+) [RHEA:15753]
Step 2 of 2: adenylosuccinate lyase (EC 4.3.2.2). Genes: purB (ES754_03055, A0A5C7A5M9)
  N(6)-(1,2-dicarboxyethyl)-AMP = fumarate + AMP [RHEA:16853]
  (2S)-2-[5-amino-1-(5-phospho-beta-D-ribosyl)imidazole-4-carboxamido]succinate = 5-amino-1-(5-phospho-beta-D-ribosyl)imidazole-4-carboxamide + fumarate [RHEA:23920]
